Alpha-ribazole biosynthesis in Lysobacter soli

Class: Nucleoside biosynthesis. Proteins placed by automatic annotation (unreviewed entries).

Sub-pathway: alpha-ribazole from 5,6-dimethylbenzimidazole
Step 1 of 2: nicotinate-nucleotide--dimethylbenzimidazole phosphoribosyltransferase (EC 2.4.2.21). Genes: cobT (DX912_05515, A0A3D8VHW9)
  5,6-dimethylbenzimidazole + nicotinate beta-D-ribonucleotide = alpha-ribazole 5'-phosphate + nicotinate + H(+) [RHEA:11196]
